# Medtr2g043050 targets (part 1 of 2)

Organism: Medicago truncatula
Source: PlantRegMap
Method: promoter scan with the factor's binding motif, no further support

Genes with the motif in their promoter (2277):
Medtr0004s0130, Medtr0007s0080, Medtr0007s0140, Medtr0008s0430, Medtr0009s0050, Medtr0009s0380, Medtr0010s0210, Medtr0011s0280, Medtr0011s0330, Medtr0012s0140, Medtr0013s0150, Medtr0014s0010, Medtr0015s0020, Medtr0016s0040, Medtr0017s0160, Medtr0018s0240, Medtr0022s0370, Medtr0024s0110, Medtr0027s0250, Medtr0029s0130, Medtr0030s0280, Medtr0034s0190, Medtr0035s0050, Medtr0037s0250, Medtr0039s0040,
Medtr0048s0210, Medtr0053s0020, Medtr0053s0080, Medtr0054s0250, Medtr0055s0100, Medtr0057s0080, Medtr0058s0150, Medtr0061s0020, Medtr0061s0110, Medtr0064s0170, Medtr0069s0040, Medtr0070s0030, Medtr0095s0020, Medtr0095s0070, Medtr0097s0060, Medtr0098s0100, Medtr0105s0060, Medtr0121s0010, Medtr0121s0060, Medtr0126s0080, Medtr0128s0010, Medtr0133s0020, Medtr0134s0080, Medtr0140s0050, Medtr0163s0050,
Medtr0205s0020, Medtr0223s0010, Medtr0236s0040, Medtr0237s0070, Medtr0240s0040, Medtr0246s0020, Medtr0262s0030, Medtr0267s0050, Medtr0271s0060, Medtr0280s0030, Medtr0287s0050, Medtr0291s0060, Medtr0321s0040, Medtr0343s0040, Medtr0353s0020, Medtr0353s0030, Medtr0356s0050, Medtr0363s0040, Medtr0368s0010, Medtr0372s0030, Medtr0393s0040, Medtr0397s0030, Medtr0445s0040, Medtr0448s0010, Medtr0448s0020,
Medtr0462s0020, Medtr0475s0020, Medtr0497s0040, Medtr0552s0050, Medtr0562s0010, Medtr0572s0010, Medtr0578s0020, Medtr0629s0020, Medtr0644s0020, Medtr0644s0030, Medtr0648s0010, Medtr0649s0020, Medtr0666s0020, Medtr0675s0010, Medtr0681s0020, Medtr0693s0050, Medtr0714s0010, Medtr0723s0010, Medtr0768s0010, Medtr0776s0010, Medtr0777s0010, Medtr0792s0030, Medtr0797s0020, Medtr0803s0010, Medtr0806s0010,
Medtr0829s0010, Medtr0837s0020, Medtr0893s0020, Medtr0921s0010, Medtr0937s0020, Medtr0939s0010, Medtr0960s0010, Medtr0960s0020, Medtr0968s0020, Medtr0969s0030, Medtr0976s0010, Medtr0980s0010, Medtr0981s0010, Medtr0992s0010, Medtr1012s0010, Medtr1035s0010, Medtr1040s0010, Medtr1046s0010, Medtr1065s0010, Medtr1077s0020, Medtr1096s0010, Medtr1144s0010, Medtr1168s0010, Medtr1189s0020, Medtr1196s0010,
Medtr1207s0010, Medtr1209s0010, Medtr1218s0010, Medtr1232s0010, Medtr1253s0010, Medtr1271s0010, Medtr1277s0010, Medtr1279s0010, Medtr1286s0010, Medtr1307s0010, Medtr1309s0010, Medtr1313s0010, Medtr1313s0020, Medtr1314s0010, Medtr1329s0010, Medtr1347s0010, Medtr1399s0010, Medtr1489s0010, Medtr1490s0010, Medtr1498s0010, Medtr1503s0010, Medtr1510s0010, Medtr1516s0010, Medtr1523s0010, Medtr1529s0010,
Medtr1534s0010, Medtr1545s0020, Medtr1548s0010, Medtr1563s0010, Medtr1567s0010, Medtr1576s0010, Medtr1586s0010, Medtr1597s0010, Medtr1599s0020, Medtr1641s0010, Medtr1676s0010, Medtr1690s0010, Medtr1727s0010, Medtr1728s0010, Medtr1735s0010, Medtr1742s0010, Medtr1757s0010, Medtr1831s0010, Medtr1854s0010, Medtr1857s0010, Medtr1866s0010, Medtr1882s0010, Medtr1887s0010, Medtr1906s0010, Medtr1928s0010,
Medtr1g007060, Medtr1g007150, Medtr1g007530, Medtr1g008400, Medtr1g008575, Medtr1g009620, Medtr1g009830, Medtr1g011750, Medtr1g012490, Medtr1g014310, Medtr1g015450, Medtr1g015720, Medtr1g015890, Medtr1g016460, Medtr1g016950, Medtr1g016960, Medtr1g017250, Medtr1g017260, Medtr1g019220, Medtr1g019370, Medtr1g019410, Medtr1g019550, Medtr1g019610, Medtr1g019725, Medtr1g019960,
Medtr1g021865, Medtr1g021990, Medtr1g022200, Medtr1g022280, Medtr1g022385, Medtr1g022475, Medtr1g023020, Medtr1g023125, Medtr1g023160, Medtr1g023550, Medtr1g024165, Medtr1g025235, Medtr1g025570, Medtr1g025640, Medtr1g026030, Medtr1g026310, Medtr1g026430, Medtr1g026680, Medtr1g026960, Medtr1g027450, Medtr1g027710, Medtr1g028390, Medtr1g028600, Medtr1g029010, Medtr1g029340,
Medtr1g029440, Medtr1g029660, Medtr1g029760, Medtr1g030030, Medtr1g030265, Medtr1g030420, Medtr1g030430, Medtr1g031385, Medtr1g031535, Medtr1g031720, Medtr1g032020, Medtr1g032040, Medtr1g032270, Medtr1g032350, Medtr1g032620, Medtr1g033230, Medtr1g033240, Medtr1g033770, Medtr1g034450, Medtr1g034560, Medtr1g035390, Medtr1g035640, Medtr1g035890, Medtr1g036200, Medtr1g036630,
Medtr1g037700, Medtr1g038730, Medtr1g038803, Medtr1g039310, Medtr1g040100, Medtr1g040130, Medtr1g040145, Medtr1g040225, Medtr1g040355, Medtr1g041080, Medtr1g041425, Medtr1g041495, Medtr1g041800, Medtr1g042160, Medtr1g042340, Medtr1g042730, Medtr1g043030, Medtr1g043050, Medtr1g043055, Medtr1g043610, Medtr1g043775, Medtr1g043790, Medtr1g044040, Medtr1g044670, Medtr1g046260,
Medtr1g046510, Medtr1g047740, Medtr1g050488, Medtr1g051235, Medtr1g051895, Medtr1g052510, Medtr1g052575, Medtr1g052685, Medtr1g052700, Medtr1g053260, Medtr1g053665, Medtr1g054035, Medtr1g054485, Medtr1g054530, Medtr1g054605, Medtr1g054800, Medtr1g055055, Medtr1g055165, Medtr1g055250, Medtr1g056160, Medtr1g056180, Medtr1g056890, Medtr1g057300, Medtr1g057370, Medtr1g057450,
Medtr1g057730, Medtr1g057810, Medtr1g058000, Medtr1g058280, Medtr1g058760, Medtr1g059560, Medtr1g059810, Medtr1g059880, Medtr1g060470, Medtr1g060590, Medtr1g060830, Medtr1g060840, Medtr1g061550, Medtr1g061730, Medtr1g062440, Medtr1g062480, Medtr1g062850, Medtr1g063380, Medtr1g064160, Medtr1g064190, Medtr1g066690, Medtr1g067380, Medtr1g067490, Medtr1g068728, Medtr1g068950,
Medtr1g069140, Medtr1g069165, Medtr1g069405, Medtr1g069410, Medtr1g069840, Medtr1g069845, Medtr1g070425, Medtr1g071240, Medtr1g071630, Medtr1g072290, Medtr1g072300, Medtr1g072500, Medtr1g073530, Medtr1g073630, Medtr1g074060, Medtr1g074260, Medtr1g075080, Medtr1g076180, Medtr1g076370, Medtr1g076560, Medtr1g076750, Medtr1g077400, Medtr1g077860, Medtr1g077960, Medtr1g079130,
Medtr1g079220, Medtr1g079410, Medtr1g079470, Medtr1g080750, Medtr1g082390, Medtr1g082518, Medtr1g084060, Medtr1g084070, Medtr1g084230, Medtr1g085530, Medtr1g085600, Medtr1g086095, Medtr1g086300, Medtr1g086400, Medtr1g086660, Medtr1g086670, Medtr1g087100, Medtr1g087330, Medtr1g087470, Medtr1g087510, Medtr1g088470, Medtr1g088740, Medtr1g088875, Medtr1g090030, Medtr1g090280,
Medtr1g090773, Medtr1g090817, Medtr1g090853, Medtr1g090867, Medtr1g090870, Medtr1g090890, Medtr1g090997, Medtr1g092970, Medtr1g094180, Medtr1g094950, Medtr1g094960, Medtr1g095890, Medtr1g096410, Medtr1g096830, Medtr1g098490, Medtr1g099400, Medtr1g099545, Medtr1g101010, Medtr1g101015, Medtr1g101240, Medtr1g101420, Medtr1g101960, Medtr1g102360, Medtr1g102600, Medtr1g102630,
Medtr1g102770, Medtr1g103410, Medtr1g104507, Medtr1g105150, Medtr1g105160, Medtr1g105605, Medtr1g105865, Medtr1g105940, Medtr1g106210, Medtr1g106780, Medtr1g106855, Medtr1g106885, Medtr1g106910, Medtr1g107265, Medtr1g107350, Medtr1g107435, Medtr1g107515, Medtr1g108500, Medtr1g108550, Medtr1g109000, Medtr1g111320, Medtr1g111530, Medtr1g111580, Medtr1g112390, Medtr1g112520,
Medtr1g112540, Medtr1g112650, Medtr1g113855, Medtr1g113950, Medtr1g113955, Medtr1g114110, Medtr1g114200, Medtr1g114270, Medtr1g114460, Medtr1g115250, Medtr1g115290, Medtr1g115930, Medtr1g116010, Medtr1g116140, Medtr1g442850, Medtr1g484930, Medtr1g492600, Medtr1g495705, Medtr2023s0010, Medtr2035s0010, Medtr2048s0010, Medtr2102s0010, Medtr2129s0010, Medtr2149s0010, Medtr2152s0010,
Medtr2157s0010, Medtr2160s0010, Medtr2g005410, Medtr2g005820, Medtr2g005840, Medtr2g005905, Medtr2g006390, Medtr2g006900, Medtr2g007010, Medtr2g007020, Medtr2g007350, Medtr2g007620, Medtr2g007880, Medtr2g007943, Medtr2g008350, Medtr2g008580, Medtr2g008590, Medtr2g008650, Medtr2g009190, Medtr2g010020, Medtr2g010720, Medtr2g010920, Medtr2g012360, Medtr2g012543, Medtr2g013030,
Medtr2g013460, Medtr2g014785, Medtr2g015210, Medtr2g017720, Medtr2g017795, Medtr2g019100, Medtr2g019360, Medtr2g019930, Medtr2g020060, Medtr2g020070, Medtr2g020160, Medtr2g020170, Medtr2g020270, Medtr2g020310, Medtr2g020335, Medtr2g020720, Medtr2g021252, Medtr2g021540, Medtr2g021600, Medtr2g021630, Medtr2g021920, Medtr2g022000, Medtr2g022400, Medtr2g022930, Medtr2g023880,
Medtr2g025230, Medtr2g025790, Medtr2g025810, Medtr2g025950, Medtr2g025977, Medtr2g026240, Medtr2g027110, Medtr2g027600, Medtr2g027670, Medtr2g027820, Medtr2g028030, Medtr2g028210, Medtr2g028240, Medtr2g028365, Medtr2g029125, Medtr2g029250, Medtr2g029790, Medtr2g029830, Medtr2g029940, Medtr2g029945, Medtr2g030410, Medtr2g031240, Medtr2g031960, Medtr2g033243, Medtr2g034010,
Medtr2g034230, Medtr2g034775, Medtr2g035050, Medtr2g035230, Medtr2g036070, Medtr2g036870, Medtr2g037610, Medtr2g038310, Medtr2g038605, Medtr2g038645, Medtr2g039140, Medtr2g039680, Medtr2g039683, Medtr2g039697, Medtr2g039770, Medtr2g040260, Medtr2g040350, Medtr2g040500, Medtr2g040570, Medtr2g041220, Medtr2g041700, Medtr2g042130, Medtr2g043080, Medtr2g043370, Medtr2g043540,
Medtr2g044200, Medtr2g045280, Medtr2g045305, Medtr2g046830, Medtr2g046900, Medtr2g046920, Medtr2g047110, Medtr2g047832, Medtr2g048415, Medtr2g048550, Medtr2g048580, Medtr2g048855, Medtr2g049140, Medtr2g049150, Medtr2g049430, Medtr2g054370, Medtr2g054710, Medtr2g054920, Medtr2g055010, Medtr2g055320, Medtr2g058330, Medtr2g058580, Medtr2g059430, Medtr2g061360, Medtr2g064220,
Medtr2g064800, Medtr2g064810, Medtr2g066010, Medtr2g066020, Medtr2g066325, Medtr2g066810, Medtr2g067190, Medtr2g067200, Medtr2g067520, Medtr2g067830, Medtr2g069300, Medtr2g069400, Medtr2g069463, Medtr2g070160, Medtr2g070210, Medtr2g072330, Medtr2g072530, Medtr2g072830, Medtr2g072840, Medtr2g073090, Medtr2g073100, Medtr2g073160, Medtr2g073240, Medtr2g073250, Medtr2g073500,
Medtr2g076093, Medtr2g078100, Medtr2g078570, Medtr2g078870, Medtr2g078970, Medtr2g079400, Medtr2g081020, Medtr2g081160, Medtr2g081170, Medtr2g081430, Medtr2g081560, Medtr2g081960, Medtr2g082060, Medtr2g082195, Medtr2g082220, Medtr2g082595, Medtr2g083200, Medtr2g083220, Medtr2g083240, Medtr2g083440, Medtr2g083670, Medtr2g083810, Medtr2g084925, Medtr2g085005, Medtr2g085340,
Medtr2g086025, Medtr2g086150, Medtr2g086560, Medtr2g086780, Medtr2g087680, Medtr2g087890, Medtr2g088955, Medtr2g090125, Medtr2g090165, Medtr2g090300, Medtr2g090305, Medtr2g090355, Medtr2g090495, Medtr2g090615, Medtr2g090820, Medtr2g090945, Medtr2g091005, Medtr2g093430, Medtr2g094530, Medtr2g094710, Medtr2g094810, Medtr2g094960, Medtr2g095260, Medtr2g095340, Medtr2g096000,
Medtr2g096610, Medtr2g096990, Medtr2g097800, Medtr2g098315, Medtr2g098450, Medtr2g098730, Medtr2g099410, Medtr2g099450, Medtr2g099860, Medtr2g100680, Medtr2g101040, Medtr2g101430, Medtr2g101983, Medtr2g101990, Medtr2g102040, Medtr2g102560, Medtr2g103000, Medtr2g103110, Medtr2g103480, Medtr2g103520, Medtr2g103530, Medtr2g103740, Medtr2g104440, Medtr2g104860, Medtr2g105300,
Medtr2g105630, Medtr2g105830, Medtr2g105930, Medtr2g435540, Medtr2g436380, Medtr2g436660, Medtr2g436710, Medtr2g436740, Medtr2g436960, Medtr2g437150, Medtr2g438720, Medtr2g438750, Medtr2g438800, Medtr2g438830, Medtr2g445200, Medtr2g450040, Medtr2g450700, Medtr2g451050, Medtr2g460590, Medtr2g461240, Medtr2g461720, Medtr2g461950, Medtr3g005490, Medtr3g005570, Medtr3g005880,
Medtr3g006170, Medtr3g006480, Medtr3g006800, Medtr3g006860, Medtr3g007310, Medtr3g007440, Medtr3g007620, Medtr3g008350, Medtr3g008540, Medtr3g008800, Medtr3g009290, Medtr3g009380, Medtr3g009960, Medtr3g009980, Medtr3g010283, Medtr3g010880, Medtr3g010970, Medtr3g010980, Medtr3g011490, Medtr3g011790, Medtr3g013570, Medtr3g013610, Medtr3g013805, Medtr3g013950, Medtr3g014030,
Medtr3g014200, Medtr3g014210, Medtr3g015100, Medtr3g015995, Medtr3g016290, Medtr3g017553, Medtr3g018660, Medtr3g018680, Medtr3g019030, Medtr3g019290, Medtr3g019920, Medtr3g023030, Medtr3g024200, Medtr3g025425, Medtr3g025940, Medtr3g026085, Medtr3g026910, Medtr3g027090, Medtr3g027295, Medtr3g027470, Medtr3g027940, Medtr3g030060, Medtr3g030075, Medtr3g030250, Medtr3g030440,
Medtr3g030790, Medtr3g030800, Medtr3g032405, Medtr3g032700, Medtr3g032960, Medtr3g033235, Medtr3g034990, Medtr3g035130, Medtr3g036200, Medtr3g036480, Medtr3g044870, Medtr3g047930, Medtr3g048040, Medtr3g049780, Medtr3g050580, Medtr3g050903, Medtr3g051170, Medtr3g051240, Medtr3g051410, Medtr3g052210, Medtr3g052430, Medtr3g052450, Medtr3g052990, Medtr3g053390, Medtr3g053510,
Medtr3g054080, Medtr3g054170, Medtr3g054290, Medtr3g054960, Medtr3g055155, Medtr3g055330, Medtr3g056500, Medtr3g056565, Medtr3g057050, Medtr3g058060, Medtr3g058220, Medtr3g058480, Medtr3g058610, Medtr3g058670, Medtr3g060270, Medtr3g060730, Medtr3g061730, Medtr3g061805, Medtr3g061880, Medtr3g062000, Medtr3g062250, Medtr3g064030, Medtr3g064880, Medtr3g064930, Medtr3g064980,
Medtr3g065010, Medtr3g065110, Medtr3g065675, Medtr3g065810, Medtr3g065940, Medtr3g067370, Medtr3g067880, Medtr3g071960, Medtr3g072070, Medtr3g072105, Medtr3g072140, Medtr3g072300, Medtr3g072830, Medtr3g073070, Medtr3g073150, Medtr3g073640, Medtr3g073790, Medtr3g073880, Medtr3g074950, Medtr3g075460, Medtr3g076710, Medtr3g077000, Medtr3g077500, Medtr3g077710, Medtr3g078020,
Medtr3g078800, Medtr3g078810, Medtr3g079550, Medtr3g079805, Medtr3g080260, Medtr3g080410, Medtr3g081260, Medtr3g081560, Medtr3g082355, Medtr3g082720, Medtr3g083050, Medtr3g083660, Medtr3g083730, Medtr3g083740, Medtr3g083800, Medtr3g083810, Medtr3g084390, Medtr3g084430, Medtr3g085400, Medtr3g085550, Medtr3g085560, Medtr3g085720, Medtr3g086460, Medtr3g086580, Medtr3g086700,
Medtr3g087260, Medtr3g087730, Medtr3g088150, Medtr3g088405, Medtr3g088580, Medtr3g088820, Medtr3g089130, Medtr3g090727, Medtr3g091045, Medtr3g091250, Medtr3g091950, Medtr3g092475, Medtr3g092635, Medtr3g092670, Medtr3g092800, Medtr3g093570, Medtr3g093790, Medtr3g093970, Medtr3g095940, Medtr3g095960, Medtr3g096330, Medtr3g096340, Medtr3g096620, Medtr3g097490, Medtr3g098210,
Medtr3g099160, Medtr3g099165, Medtr3g099460, Medtr3g100020, Medtr3g100080, Medtr3g100400, Medtr3g100910, Medtr3g101440, Medtr3g101450, Medtr3g101820, Medtr3g101900, Medtr3g102170, Medtr3g102320, Medtr3g102950, Medtr3g103230, Medtr3g103330, Medtr3g103350, Medtr3g103490, Medtr3g103510, Medtr3g104445, Medtr3g104550, Medtr3g104660, Medtr3g104990, Medtr3g105375, Medtr3g105660,
Medtr3g106390, Medtr3g106560, Medtr3g107420, Medtr3g108170, Medtr3g108300, Medtr3g108410, Medtr3g108670, Medtr3g109630, Medtr3g109640, Medtr3g110050, Medtr3g110122, Medtr3g110700, Medtr3g110860, Medtr3g111310, Medtr3g111430, Medtr3g111530, Medtr3g111600, Medtr3g111830, Medtr3g112410, Medtr3g113170, Medtr3g113680, Medtr3g113920, Medtr3g114040, Medtr3g114650, Medtr3g114675,
Medtr3g114840, Medtr3g114950, Medtr3g115150, Medtr3g115240, Medtr3g115270, Medtr3g116020, Medtr3g116870, Medtr3g116990, Medtr3g117010, Medtr3g117080, Medtr3g117220, Medtr3g117290, Medtr3g117490, Medtr3g118040, Medtr3g118300, Medtr3g435050, Medtr3g437220, Medtr3g437680, Medtr3g449200, Medtr3g449590, Medtr3g450200, Medtr3g450500, Medtr3g450610, Medtr3g450720, Medtr3g450800,
Medtr3g451730, Medtr3g456030, Medtr3g461030, Medtr3g462700, Medtr3g463060, Medtr3g463560, Medtr3g464250, Medtr3g464300, Medtr3g465420, Medtr3g465840, Medtr3g465990, Medtr3g467700, Medtr3g479520, Medtr3g491900, Medtr3g498705, Medtr4g006380, Medtr4g006490, Medtr4g006715, Medtr4g007360, Medtr4g007630, Medtr4g007660, Medtr4g007880, Medtr4g007970, Medtr4g008480, Medtr4g008490,
Medtr4g008640, Medtr4g008840, Medtr4g009630, Medtr4g009693, Medtr4g010000, Medtr4g010120, Medtr4g010580, Medtr4g010615, Medtr4g010900, Medtr4g010910, Medtr4g010970, Medtr4g011310, Medtr4g011660, Medtr4g013060, Medtr4g013300, Medtr4g014040, Medtr4g014250, Medtr4g014270, Medtr4g014550, Medtr4g014740, Medtr4g015460, Medtr4g015540, Medtr4g018750, Medtr4g019070, Medtr4g019840,
Medtr4g021340, Medtr4g021715, Medtr4g022290, Medtr4g023080, Medtr4g023130, Medtr4g023150, Medtr4g023190, Medtr4g023200, Medtr4g023440, Medtr4g023610, Medtr4g024200, Medtr4g024590, Medtr4g024660, Medtr4g025110, Medtr4g026050, Medtr4g026060, Medtr4g026980, Medtr4g027105, Medtr4g027115, Medtr4g027225, Medtr4g027425, Medtr4g028750, Medtr4g028930, Medtr4g029320, Medtr4g030110,
Medtr4g031220, Medtr4g031710, Medtr4g031780, Medtr4g032390, Medtr4g032620, Medtr4g032660, Medtr4g032730, Medtr4g033085, Medtr4g033170, Medtr4g033475, Medtr4g033900, Medtr4g034060, Medtr4g035250, Medtr4g035550, Medtr4g035630, Medtr4g036215, Medtr4g036365, Medtr4g036635, Medtr4g036675, Medtr4g036785, Medtr4g037055, Medtr4g037465, Medtr4g038330, Medtr4g038340, Medtr4g039930,
Medtr4g046027, Medtr4g046037, Medtr4g049620, Medtr4g050270, Medtr4g050765, Medtr4g050930, Medtr4g051450, Medtr4g051668, Medtr4g052270, Medtr4g052840, Medtr4g053290, Medtr4g053410, Medtr4g054150, Medtr4g055060, Medtr4g055500, Medtr4g055555, Medtr4g056410, Medtr4g056980, Medtr4g057525, Medtr4g057700, Medtr4g058025, Medtr4g058550, Medtr4g059455, Medtr4g059800, Medtr4g059910,
Medtr4g060570, Medtr4g060700, Medtr4g061340, Medtr4g061700, Medtr4g061860, Medtr4g062050, Medtr4g062130, Medtr4g062500, Medtr4g063150, Medtr4g063240, Medtr4g063770, Medtr4g063785, Medtr4g064560, Medtr4g065180, Medtr4g065670, Medtr4g067180, Medtr4g068100, Medtr4g070010, Medtr4g070140, Medtr4g070200, Medtr4g070240, Medtr4g070650, Medtr4g070930, Medtr4g074300, Medtr4g074470,
Medtr4g074870, Medtr4g075050, Medtr4g075380, Medtr4g076940, Medtr4g077030, Medtr4g077370, Medtr4g077550, Medtr4g077760, Medtr4g077773, Medtr4g078450, Medtr4g078505, Medtr4g078555, Medtr4g078820, Medtr4g079180, Medtr4g079220, Medtr4g079510, Medtr4g079590, Medtr4g079600, Medtr4g079610, Medtr4g080080, Medtr4g080245, Medtr4g080720, Medtr4g080790, Medtr4g081620, Medtr4g082470,
Medtr4g082580, Medtr4g082810, Medtr4g083390, Medtr4g083990, Medtr4g084780, Medtr4g084970, Medtr4g086760, Medtr4g087875, Medtr4g087955, Medtr4g088025, Medtr4g088035, Medtr4g088065, Medtr4g088180, Medtr4g088480, Medtr4g088520, Medtr4g088560, Medtr4g088720, Medtr4g088840, Medtr4g089055, Medtr4g090990, Medtr4g091740, Medtr4g092565, Medtr4g092570, Medtr4g092620, Medtr4g093040
